DTDP-L-rhamnose biosynthesis in Spirosoma agri

Class: Carbohydrate biosynthesis. Proteins placed by automatic annotation (unreviewed entries).

Member: dTDP-4-dehydrorhamnose 3,5-epimerase (EC 5.1.3.13). Genes: rfbC (GK091_01800, A0A6M0IBZ1), rfbC (GK091_06715, A0A6M0IFK0)
  dTDP-4-dehydro-6-deoxy-alpha-D-glucose = dTDP-4-dehydro-beta-L-rhamnose [RHEA:16969]
Member: dTDP-4-dehydrorhamnose reductase (EC 1.1.1.133). Genes: GK091_02815 (A0A6M0IDB2), GK091_07670 (A0A6M0IEP6)
  dTDP-beta-L-rhamnose + NADP(+) = dTDP-4-dehydro-beta-L-rhamnose + NADPH + H(+) [RHEA:21796]
